Organism: Trichoderma reesei QM6a. Proteins placed by automatic annotation (unreviewed entries).

Member: 2-(3-amino-3-carboxypropyl)histidine synthase (EC 2.5.1.108). Genes: TRIREDRAFT_76050 (G0RDA2)
  L-histidyl-[translation elongation factor 2] + S-adenosyl-L-methionine = 2-[(3S)-amino-3-carboxypropyl]-L-histidyl-[translation elongation factor 2] + S-methyl-5'-thioadenosine + H(+) [RHEA:36783]
Member: diphthine methyl ester synthase (EC 2.1.1.314). Genes: TRIREDRAFT_74943 (G0R9Z2)
  2-[(3S)-amino-3-carboxypropyl]-L-histidyl-[translation elongation factor 2] + 4 S-adenosyl-L-methionine = diphthine methyl ester-[translation elongation factor 2] + 4 S-adenosyl-L-homocysteine + 3 H(+) [RHEA:42652]
Member. Genes: TRIREDRAFT_61523 (G0RJL8)
  [3Fe-4S](1+)-[protein] + Fe(2+)-[Dph3] = [3Fe-4S](0)-[protein] + Fe(3+)-[Dph3] [RHEA:71235]
  2 [3Fe-4S](0)-[protein] + 2 Fe(2+)-[Dph3] + NADH = 2 [4Fe-4S](1+)-[protein] + 2 [Dph3] + NAD(+) + H(+) [RHEA:71239]
Other members. Genes: TRIREDRAFT_58869 (G0RF72), TRIREDRAFT_62769 (G0RKT0)

Pathway: peptidyl-diphthamide biosynthesis (protein modification) in Trichoderma reesei QM6a.
